Coenzyme A biosynthesis in Streptomyces malaysiense

Class: Cofactor biosynthesis. Proteins placed by automatic annotation (unreviewed entries).

Sub-pathway: CoA from (R)-pantothenate
Step 1 of 5: pantothenate kinase (EC 2.7.1.33). Genes: coaA (VT52_019635, A0A1J4PYB8), coaX (VT52_013880, A0A1J4Q1Q2)
  (R)-pantothenate + ATP = (R)-4'-phosphopantothenate + ADP + H(+) [RHEA:16373]
Step 3 of 5: phosphopantothenoylcysteine decarboxylase (EC 4.1.1.36); phosphopantothenate--cysteine ligase (CTP) (EC 6.3.2.5). Genes: coaBC (VT52_004100, A0A1J4Q8Y2)
  N-[(R)-4-phosphopantothenoyl]-L-cysteine + H(+) = (R)-4'-phosphopantetheine + CO2 [RHEA:16793]
  (R)-4'-phosphopantothenate + L-cysteine + CTP = N-[(R)-4-phosphopantothenoyl]-L-cysteine + CMP + diphosphate + H(+) [RHEA:19397]
Step 4 of 5: pantetheine-phosphate adenylyltransferase (EC 2.7.7.3). Genes: coaD (VT52_032360, A0A1J4PUI7), coaD (VT52_003000, A0A1J4Q759)
  (R)-4'-phosphopantetheine + ATP + H(+) = 3'-dephospho-CoA + diphosphate [RHEA:19801]
Step 5 of 5: dephospho-CoA kinase (EC 2.7.1.24). Genes: coaE (VT52_020865, A0A1J4PXQ2)
  3'-dephospho-CoA + ATP = ADP + CoA + H(+) [RHEA:18245]
